Organism: Eragrostis tef
Source: PlantRegMap (part 2 of 2)
Method: promoter scan with the factor's binding motif, no further support

Genes with the motif in their promoter, continued:
maker-scaffold3461-snap-gene-0.1 maker-scaffold3465-augustus-gene-0.24 maker-scaffold3482-augustus-gene-0.35 maker-scaffold3512-snap-gene-0.34 maker-scaffold3519-snap-gene-1.32 maker-scaffold3522-augustus-gene-1.60 maker-scaffold3522-snap-gene-1.62 maker-scaffold354-snap-gene-0.42 maker-scaffold3542-augustus-gene-0.19 maker-scaffold3565-snap-gene-0.55 maker-scaffold357-snap-gene-1.35 maker-scaffold3570-augustus-gene-0.34 maker-scaffold3570-snap-gene-1.31 maker-scaffold3590-augustus-gene-1.27 maker-scaffold3590-snap-gene-0.37 maker-scaffold3601-augustus-gene-1.15 maker-scaffold3602-augustus-gene-0.33 maker-scaffold3605-snap-gene-1.42 maker-scaffold364-augustus-gene-2.39 maker-scaffold364-snap-gene-2.51 maker-scaffold3641-snap-gene-0.23 maker-scaffold3654-snap-gene-1.37 maker-scaffold3667-augustus-gene-0.13 maker-scaffold3701-augustus-gene-0.39 maker-scaffold3701-snap-gene-0.53
maker-scaffold3705-snap-gene-0.35 maker-scaffold3705-snap-gene-2.46 maker-scaffold3707-augustus-gene-1.40 maker-scaffold3715-augustus-gene-0.45 maker-scaffold3741-augustus-gene-0.17 maker-scaffold376-augustus-gene-1.28 maker-scaffold3771-snap-gene-0.48 maker-scaffold3775-augustus-gene-0.25 maker-scaffold3805-augustus-gene-0.28 maker-scaffold3805-snap-gene-1.24 maker-scaffold3807-augustus-gene-1.41 maker-scaffold3818-snap-gene-1.35 maker-scaffold3825-augustus-gene-0.13 maker-scaffold3830-augustus-gene-0.39 maker-scaffold3838-augustus-gene-1.28 maker-scaffold3852-augustus-gene-0.32 maker-scaffold3865-augustus-gene-0.28 maker-scaffold3873-augustus-gene-0.19 maker-scaffold3878-augustus-gene-0.22 maker-scaffold3878-augustus-gene-0.23 maker-scaffold388-augustus-gene-0.36 maker-scaffold388-snap-gene-0.38 maker-scaffold389-augustus-gene-3.12 maker-scaffold3890-snap-gene-0.24 maker-scaffold390-snap-gene-1.36
maker-scaffold390-snap-gene-2.69 maker-scaffold3924-snap-gene-0.12 maker-scaffold3929-augustus-gene-1.29 maker-scaffold3936-augustus-gene-0.25 maker-scaffold396-snap-gene-0.38 maker-scaffold3971-augustus-gene-0.59 maker-scaffold3971-augustus-gene-0.63 maker-scaffold399-augustus-gene-0.32 maker-scaffold3990-augustus-gene-0.24 maker-scaffold4027-snap-gene-0.37 maker-scaffold404-snap-gene-2.42 maker-scaffold4053-augustus-gene-1.27 maker-scaffold4076-snap-gene-0.44 maker-scaffold4083-augustus-gene-0.22 maker-scaffold4090-snap-gene-0.34 maker-scaffold4100-augustus-gene-0.24 maker-scaffold4116-snap-gene-1.48 maker-scaffold4117-snap-gene-0.48 maker-scaffold4117-snap-gene-0.49 maker-scaffold4117-snap-gene-1.41 maker-scaffold4124-augustus-gene-0.20 maker-scaffold4128-augustus-gene-0.32 maker-scaffold4128-augustus-gene-0.35 maker-scaffold4132-snap-gene-0.20 maker-scaffold4151-augustus-gene-1.20
maker-scaffold4152-augustus-gene-0.29 maker-scaffold4155-augustus-gene-0.8 maker-scaffold4157-snap-gene-0.25 maker-scaffold4159-snap-gene-1.23 maker-scaffold4165-augustus-gene-0.25 maker-scaffold4175-snap-gene-0.39 maker-scaffold4190-augustus-gene-0.24 maker-scaffold42-augustus-gene-0.31 maker-scaffold4217-snap-gene-0.9 maker-scaffold4236-snap-gene-0.8 maker-scaffold4255-snap-gene-0.36 maker-scaffold4264-snap-gene-0.32 maker-scaffold4293-augustus-gene-0.25 maker-scaffold430-augustus-gene-0.36 maker-scaffold4319-snap-gene-0.24 maker-scaffold433-augustus-gene-2.60 maker-scaffold4371-augustus-gene-0.28 maker-scaffold4401-augustus-gene-0.11 maker-scaffold4403-snap-gene-0.24 maker-scaffold4415-augustus-gene-0.31 maker-scaffold4420-augustus-gene-1.20 maker-scaffold4423-snap-gene-0.32 maker-scaffold4426-augustus-gene-0.21 maker-scaffold4428-snap-gene-0.33 maker-scaffold4428-snap-gene-1.30
maker-scaffold444-snap-gene-2.51 maker-scaffold445-augustus-gene-1.31 maker-scaffold4452-augustus-gene-1.38 maker-scaffold4452-snap-gene-1.47 maker-scaffold4453-augustus-gene-0.29 maker-scaffold4453-augustus-gene-1.13 maker-scaffold4453-snap-gene-0.43 maker-scaffold4461-augustus-gene-0.11 maker-scaffold4494-snap-gene-0.16 maker-scaffold4525-augustus-gene-0.20 maker-scaffold4546-snap-gene-0.44 maker-scaffold4548-snap-gene-0.42 maker-scaffold4555-augustus-gene-0.30 maker-scaffold4561-augustus-gene-0.15 maker-scaffold4569-augustus-gene-1.18 maker-scaffold4589-snap-gene-0.35 maker-scaffold4594-snap-gene-0.34 maker-scaffold4599-snap-gene-0.56 maker-scaffold4608-augustus-gene-0.36 maker-scaffold461-augustus-gene-1.33 maker-scaffold461-snap-gene-1.36 maker-scaffold462-augustus-gene-3.41 maker-scaffold4636-snap-gene-1.49 maker-scaffold4637-snap-gene-0.47 maker-scaffold4644-augustus-gene-1.39
maker-scaffold4647-augustus-gene-0.24 maker-scaffold4654-snap-gene-0.31 maker-scaffold467-snap-gene-1.30 maker-scaffold4674-snap-gene-0.41 maker-scaffold4687-snap-gene-1.56 maker-scaffold4689-augustus-gene-0.14 maker-scaffold4689-augustus-gene-0.15 maker-scaffold4696-augustus-gene-1.41 maker-scaffold4696-snap-gene-0.31 maker-scaffold47-snap-gene-0.20 maker-scaffold473-augustus-gene-2.22 maker-scaffold4730-augustus-gene-0.29 maker-scaffold474-snap-gene-0.41 maker-scaffold4766-augustus-gene-0.39 maker-scaffold477-snap-gene-0.7 maker-scaffold4784-snap-gene-0.40 maker-scaffold48-augustus-gene-1.39 maker-scaffold4802-snap-gene-2.22 maker-scaffold4805-snap-gene-0.53 maker-scaffold4810-snap-gene-0.11 maker-scaffold4814-snap-gene-0.34 maker-scaffold482-augustus-gene-0.35 maker-scaffold4845-augustus-gene-0.13 maker-scaffold4860-augustus-gene-0.24 maker-scaffold4860-snap-gene-0.41
maker-scaffold4861-snap-gene-0.14 maker-scaffold4866-snap-gene-0.30 maker-scaffold4874-snap-gene-0.35 maker-scaffold489-augustus-gene-1.53 maker-scaffold4892-snap-gene-1.36 maker-scaffold4893-augustus-gene-0.27 maker-scaffold4896-snap-gene-0.28 maker-scaffold4915-snap-gene-0.20 maker-scaffold4924-augustus-gene-1.32 maker-scaffold4939-snap-gene-0.7 maker-scaffold494-augustus-gene-0.23 maker-scaffold4964-augustus-gene-0.23 maker-scaffold5006-snap-gene-0.23 maker-scaffold5009-snap-gene-0.40 maker-scaffold504-augustus-gene-2.42 maker-scaffold5041-augustus-gene-1.36 maker-scaffold5041-snap-gene-1.54 maker-scaffold5043-snap-gene-0.24 maker-scaffold5049-augustus-gene-1.16 maker-scaffold5059-augustus-gene-0.11 maker-scaffold5080-snap-gene-0.36 maker-scaffold5087-augustus-gene-1.23 maker-scaffold5087-augustus-gene-1.24 maker-scaffold5089-augustus-gene-0.32 maker-scaffold5089-augustus-gene-1.31
maker-scaffold5089-snap-gene-0.44 maker-scaffold5091-augustus-gene-0.10 maker-scaffold5133-augustus-gene-0.29 maker-scaffold5140-augustus-gene-0.26 maker-scaffold5150-snap-gene-0.19 maker-scaffold5160-augustus-gene-0.38 maker-scaffold5161-snap-gene-0.20 maker-scaffold5164-augustus-gene-0.51 maker-scaffold5194-augustus-gene-0.21 maker-scaffold5202-augustus-gene-0.40 maker-scaffold5204-snap-gene-0.30 maker-scaffold5205-snap-gene-0.27 maker-scaffold521-augustus-gene-0.24 maker-scaffold5224-augustus-gene-0.27 maker-scaffold5246-augustus-gene-0.32 maker-scaffold525-augustus-gene-2.23 maker-scaffold526-snap-gene-1.45 maker-scaffold5261-augustus-gene-0.5 maker-scaffold5279-snap-gene-0.2 maker-scaffold5281-augustus-gene-0.10 maker-scaffold5283-snap-gene-0.42 maker-scaffold5290-snap-gene-0.34 maker-scaffold5306-augustus-gene-2.48 maker-scaffold5310-snap-gene-0.12 maker-scaffold5313-augustus-gene-0.31
maker-scaffold5315-snap-gene-1.28 maker-scaffold5322-snap-gene-1.53 maker-scaffold5326-snap-gene-0.18 maker-scaffold5328-snap-gene-0.13 maker-scaffold5335-snap-gene-0.41 maker-scaffold5339-snap-gene-0.43 maker-scaffold5347-snap-gene-1.22 maker-scaffold5350-snap-gene-1.55 maker-scaffold5350-snap-gene-1.63 maker-scaffold5360-snap-gene-0.16 maker-scaffold5374-augustus-gene-0.20 maker-scaffold5374-snap-gene-0.28 maker-scaffold538-snap-gene-0.19 maker-scaffold5387-augustus-gene-0.17 maker-scaffold5404-snap-gene-0.39 maker-scaffold5416-augustus-gene-0.12 maker-scaffold5421-snap-gene-0.54 maker-scaffold5435-snap-gene-0.31 maker-scaffold5436-snap-gene-0.35 maker-scaffold5445-augustus-gene-0.34 maker-scaffold5446-augustus-gene-0.35 maker-scaffold5448-augustus-gene-0.19 maker-scaffold5457-snap-gene-0.41 maker-scaffold5458-augustus-gene-1.32 maker-scaffold5466-augustus-gene-0.24
maker-scaffold5466-snap-gene-0.28 maker-scaffold5472-augustus-gene-1.20 maker-scaffold5472-snap-gene-0.34 maker-scaffold5473-augustus-gene-1.14 maker-scaffold5498-snap-gene-0.36 maker-scaffold553-snap-gene-1.39 maker-scaffold5530-snap-gene-1.34 maker-scaffold5531-augustus-gene-0.6 maker-scaffold5534-snap-gene-0.42 maker-scaffold5558-snap-gene-1.31 maker-scaffold558-snap-gene-0.24 maker-scaffold5609-augustus-gene-0.33 maker-scaffold5617-augustus-gene-0.39 maker-scaffold5617-augustus-gene-1.52 maker-scaffold565-augustus-gene-0.30 maker-scaffold5654-augustus-gene-0.32 maker-scaffold5656-augustus-gene-0.11 maker-scaffold566-augustus-gene-0.26 maker-scaffold566-snap-gene-0.38 maker-scaffold5668-snap-gene-0.36 maker-scaffold5710-snap-gene-0.3 maker-scaffold5719-snap-gene-0.41 maker-scaffold572-snap-gene-1.49 maker-scaffold5730-augustus-gene-1.31 maker-scaffold5732-augustus-gene-0.15
maker-scaffold5740-augustus-gene-0.14 maker-scaffold5749-augustus-gene-0.39 maker-scaffold5757-augustus-gene-0.36 maker-scaffold5804-augustus-gene-2.12 maker-scaffold5814-augustus-gene-0.24 maker-scaffold5814-snap-gene-1.18 maker-scaffold5841-augustus-gene-1.44 maker-scaffold5856-augustus-gene-0.45 maker-scaffold5856-snap-gene-0.60 maker-scaffold5871-augustus-gene-0.42 maker-scaffold5876-augustus-gene-0.33 maker-scaffold5876-snap-gene-0.36 maker-scaffold5885-augustus-gene-0.14 maker-scaffold5889-augustus-gene-0.30 maker-scaffold5889-snap-gene-0.35 maker-scaffold589-augustus-gene-1.15 maker-scaffold5893-snap-gene-0.16 maker-scaffold5899-augustus-gene-0.12 maker-scaffold591-snap-gene-0.36 maker-scaffold592-snap-gene-1.44 maker-scaffold5926-snap-gene-0.47 maker-scaffold598-augustus-gene-0.35 maker-scaffold5995-augustus-gene-0.29 maker-scaffold5995-augustus-gene-1.34 maker-scaffold5995-augustus-gene-1.36
maker-scaffold6006-snap-gene-0.18 maker-scaffold602-snap-gene-0.45 maker-scaffold6023-snap-gene-1.44 maker-scaffold6031-augustus-gene-0.49 maker-scaffold604-augustus-gene-1.28 maker-scaffold6042-augustus-gene-0.31 maker-scaffold6047-snap-gene-1.19 maker-scaffold605-augustus-gene-0.26 maker-scaffold6062-snap-gene-0.26 maker-scaffold6081-snap-gene-0.26 maker-scaffold6095-augustus-gene-1.8 maker-scaffold610-augustus-gene-1.41 maker-scaffold613-augustus-gene-0.27 maker-scaffold613-snap-gene-0.44 maker-scaffold613-snap-gene-1.31 maker-scaffold6137-snap-gene-0.32 maker-scaffold6146-augustus-gene-0.23 maker-scaffold6146-augustus-gene-0.24 maker-scaffold616-augustus-gene-1.33 maker-scaffold616-augustus-gene-1.35 maker-scaffold616-snap-gene-2.62 maker-scaffold617-augustus-gene-0.25 maker-scaffold6183-augustus-gene-0.16 maker-scaffold6198-snap-gene-0.40 maker-scaffold6201-augustus-gene-0.19
maker-scaffold6216-augustus-gene-0.23 maker-scaffold6229-augustus-gene-0.48 maker-scaffold630-snap-gene-0.38 maker-scaffold630-snap-gene-2.46 maker-scaffold630-snap-gene-2.47 maker-scaffold6306-snap-gene-1.17 maker-scaffold632-snap-gene-0.56 maker-scaffold6345-snap-gene-0.43 maker-scaffold6361-snap-gene-0.41 maker-scaffold6383-snap-gene-1.47 maker-scaffold6407-snap-gene-0.34 maker-scaffold6421-snap-gene-0.48 maker-scaffold6447-snap-gene-0.30 maker-scaffold6447-snap-gene-0.32 maker-scaffold647-augustus-gene-2.38 maker-scaffold6510-augustus-gene-0.22 maker-scaffold6523-snap-gene-1.16 maker-scaffold653-snap-gene-1.19 maker-scaffold6551-augustus-gene-0.27 maker-scaffold6557-augustus-gene-0.35 maker-scaffold661-augustus-gene-0.24 maker-scaffold664-augustus-gene-0.24 maker-scaffold6670-snap-gene-0.42 maker-scaffold6686-augustus-gene-0.14 maker-scaffold6707-augustus-gene-0.21
maker-scaffold6735-snap-gene-0.19 maker-scaffold6736-augustus-gene-1.27 maker-scaffold6753-augustus-gene-0.44 maker-scaffold6760-augustus-gene-0.7 maker-scaffold6812-augustus-gene-0.26 maker-scaffold6813-augustus-gene-0.10 maker-scaffold682-augustus-gene-0.41 maker-scaffold6823-augustus-gene-1.26 maker-scaffold6823-snap-gene-0.38 maker-scaffold6836-augustus-gene-0.39 maker-scaffold6847-augustus-gene-0.47 maker-scaffold6943-augustus-gene-0.26 maker-scaffold6947-snap-gene-0.40 maker-scaffold6949-augustus-gene-0.25 maker-scaffold7001-augustus-gene-0.20 maker-scaffold7013-snap-gene-1.12 maker-scaffold7047-augustus-gene-0.25 maker-scaffold7053-snap-gene-0.8 maker-scaffold708-augustus-gene-0.32 maker-scaffold708-snap-gene-0.38 maker-scaffold7085-augustus-gene-0.43 maker-scaffold7085-snap-gene-1.20 maker-scaffold7124-snap-gene-0.24 maker-scaffold7128-augustus-gene-0.33 maker-scaffold7158-snap-gene-0.48
maker-scaffold7161-augustus-gene-0.21 maker-scaffold7164-snap-gene-0.25 maker-scaffold7174-augustus-gene-0.33 maker-scaffold7174-snap-gene-0.40 maker-scaffold7174-snap-gene-0.43 maker-scaffold7182-augustus-gene-0.10 maker-scaffold7233-snap-gene-0.6 maker-scaffold7245-augustus-gene-1.16 maker-scaffold7268-augustus-gene-0.41 maker-scaffold7338-snap-gene-0.39 maker-scaffold7349-augustus-gene-1.40 maker-scaffold735-augustus-gene-0.43 maker-scaffold735-snap-gene-0.48 maker-scaffold7388-augustus-gene-0.45 maker-scaffold7401-snap-gene-0.38 maker-scaffold741-snap-gene-0.30 maker-scaffold7411-snap-gene-0.31 maker-scaffold7415-snap-gene-0.30 maker-scaffold7419-snap-gene-1.18 maker-scaffold747-snap-gene-0.37 maker-scaffold7474-snap-gene-0.11 maker-scaffold7484-snap-gene-0.4 maker-scaffold754-snap-gene-0.32 maker-scaffold7545-augustus-gene-0.40 maker-scaffold759-snap-gene-0.37
maker-scaffold7598-augustus-gene-0.28 maker-scaffold7613-augustus-gene-0.38 maker-scaffold7613-snap-gene-0.49 maker-scaffold763-snap-gene-1.27 maker-scaffold7631-augustus-gene-0.28 maker-scaffold7657-augustus-gene-0.22 maker-scaffold7662-snap-gene-0.47 maker-scaffold7673-augustus-gene-0.11 maker-scaffold7686-augustus-gene-0.34 maker-scaffold7689-augustus-gene-0.51 maker-scaffold776-augustus-gene-0.30 maker-scaffold7775-augustus-gene-0.21 maker-scaffold7782-snap-gene-0.19 maker-scaffold783-augustus-gene-0.27 maker-scaffold7836-augustus-gene-0.14 maker-scaffold7838-augustus-gene-1.18 maker-scaffold7847-augustus-gene-0.25 maker-scaffold7852-augustus-gene-0.22 maker-scaffold7880-snap-gene-0.28 maker-scaffold7881-snap-gene-0.15 maker-scaffold7922-snap-gene-0.46 maker-scaffold7927-augustus-gene-0.18 maker-scaffold7931-augustus-gene-0.26 maker-scaffold7931-augustus-gene-1.38 maker-scaffold7968-snap-gene-0.32
maker-scaffold7989-augustus-gene-1.31 maker-scaffold8012-snap-gene-1.54 maker-scaffold8062-snap-gene-0.40 maker-scaffold8066-augustus-gene-0.38 maker-scaffold8077-augustus-gene-0.32 maker-scaffold809-snap-gene-0.38 maker-scaffold8095-snap-gene-0.44 maker-scaffold8110-snap-gene-0.18 maker-scaffold8186-snap-gene-0.54 maker-scaffold8204-augustus-gene-0.23 maker-scaffold822-snap-gene-1.51 maker-scaffold8236-snap-gene-0.24 maker-scaffold8243-snap-gene-0.10 maker-scaffold828-augustus-gene-0.44 maker-scaffold8282-snap-gene-1.29 maker-scaffold8291-augustus-gene-0.11 maker-scaffold8292-snap-gene-0.39 maker-scaffold8297-augustus-gene-0.7 maker-scaffold8313-augustus-gene-0.10 maker-scaffold8328-snap-gene-0.32 maker-scaffold833-snap-gene-0.19 maker-scaffold8332-augustus-gene-0.30 maker-scaffold8332-augustus-gene-0.31 maker-scaffold8332-snap-gene-0.37 maker-scaffold8352-augustus-gene-1.20
maker-scaffold8352-augustus-gene-1.21 maker-scaffold8358-augustus-gene-0.18 maker-scaffold8371-snap-gene-0.29 maker-scaffold8403-augustus-gene-0.29 maker-scaffold8403-snap-gene-0.47 maker-scaffold8404-snap-gene-0.52 maker-scaffold850-augustus-gene-2.7 maker-scaffold8510-snap-gene-0.15 maker-scaffold8541-augustus-gene-0.10 maker-scaffold8547-augustus-gene-0.25 maker-scaffold8560-snap-gene-0.12 maker-scaffold8587-snap-gene-0.18 maker-scaffold8596-augustus-gene-0.41 maker-scaffold8603-snap-gene-0.34 maker-scaffold8616-augustus-gene-0.14 maker-scaffold8667-augustus-gene-0.13 maker-scaffold868-snap-gene-0.33 maker-scaffold8691-snap-gene-0.22 maker-scaffold8741-snap-gene-0.23 maker-scaffold8798-snap-gene-0.21 maker-scaffold88-snap-gene-0.28 maker-scaffold880-augustus-gene-0.31 maker-scaffold880-snap-gene-0.33 maker-scaffold880-snap-gene-1.37 maker-scaffold883-augustus-gene-3.32
maker-scaffold8839-augustus-gene-0.25 maker-scaffold8839-snap-gene-0.34 maker-scaffold884-augustus-gene-0.45 maker-scaffold8934-snap-gene-1.39 maker-scaffold895-augustus-gene-1.50 maker-scaffold90-snap-gene-0.56 maker-scaffold9013-augustus-gene-0.26 maker-scaffold902-augustus-gene-1.27 maker-scaffold904-augustus-gene-0.34 maker-scaffold9087-snap-gene-1.20 maker-scaffold9255-snap-gene-0.15 maker-scaffold9280-snap-gene-0.24 maker-scaffold929-snap-gene-0.24 maker-scaffold932-augustus-gene-0.33 maker-scaffold932-snap-gene-0.38 maker-scaffold932-snap-gene-0.40 maker-scaffold9331-snap-gene-0.0 maker-scaffold9365-snap-gene-0.44 maker-scaffold94-snap-gene-0.55 maker-scaffold9442-augustus-gene-1.9 maker-scaffold9444-snap-gene-0.33 maker-scaffold9469-snap-gene-0.22 maker-scaffold9472-augustus-gene-0.34 maker-scaffold948-augustus-gene-0.15 maker-scaffold9544-snap-gene-0.31
maker-scaffold9640-augustus-gene-0.29 maker-scaffold966-snap-gene-0.36 maker-scaffold9699-snap-gene-0.20 maker-scaffold9749-augustus-gene-0.8 maker-scaffold9768-snap-gene-0.41 maker-scaffold9774-snap-gene-0.21 maker-scaffold9878-snap-gene-0.13 maker-scaffold99-snap-gene-0.43 maker-scaffold991-augustus-gene-1.23 maker-scaffold9947-snap-gene-0.32 maker-scaffold9994-snap-gene-0.12 snap_masked-C8423447-abinit-gene-0.1 snap_masked-C8509727-abinit-gene-0.1 snap_masked-scaffold10048-abinit-gene-0.19 snap_masked-scaffold10065-abinit-gene-0.8 snap_masked-scaffold10268-abinit-gene-0.28 snap_masked-scaffold10273-abinit-gene-0.13 snap_masked-scaffold1034-abinit-gene-0.27 snap_masked-scaffold1039-abinit-gene-2.27 snap_masked-scaffold10721-abinit-gene-0.12 snap_masked-scaffold10896-abinit-gene-0.26 snap_masked-scaffold1098-abinit-gene-1.29 snap_masked-scaffold11062-abinit-gene-0.18 snap_masked-scaffold1118-abinit-gene-1.13 snap_masked-scaffold1145-abinit-gene-0.12
snap_masked-scaffold1171-abinit-gene-1.19 snap_masked-scaffold11723-abinit-gene-0.6 snap_masked-scaffold118-abinit-gene-1.33 snap_masked-scaffold118-abinit-gene-2.16 snap_masked-scaffold1236-abinit-gene-0.31 snap_masked-scaffold13292-abinit-gene-0.8 snap_masked-scaffold1346-abinit-gene-3.25 snap_masked-scaffold13853-abinit-gene-0.3 snap_masked-scaffold1402-abinit-gene-1.15 snap_masked-scaffold1449-abinit-gene-0.4 snap_masked-scaffold14755-abinit-gene-0.10 snap_masked-scaffold1509-abinit-gene-1.22 snap_masked-scaffold1510-abinit-gene-2.24 snap_masked-scaffold15117-abinit-gene-0.1 snap_masked-scaffold1675-abinit-gene-1.12 snap_masked-scaffold17326-abinit-gene-0.0 snap_masked-scaffold17827-abinit-gene-0.2 snap_masked-scaffold1958-abinit-gene-0.29 snap_masked-scaffold19761-abinit-gene-0.0 snap_masked-scaffold2013-abinit-gene-0.11 snap_masked-scaffold203-abinit-gene-1.18 snap_masked-scaffold2055-abinit-gene-0.30 snap_masked-scaffold2057-abinit-gene-0.16 snap_masked-scaffold21-abinit-gene-3.24 snap_masked-scaffold2156-abinit-gene-1.28
snap_masked-scaffold2176-abinit-gene-0.21 snap_masked-scaffold2205-abinit-gene-1.13 snap_masked-scaffold2340-abinit-gene-0.19 snap_masked-scaffold2380-abinit-gene-0.18 snap_masked-scaffold2462-abinit-gene-1.20 snap_masked-scaffold2551-abinit-gene-0.14 snap_masked-scaffold256-abinit-gene-1.22 snap_masked-scaffold2638-abinit-gene-0.16 snap_masked-scaffold2644-abinit-gene-0.16 snap_masked-scaffold2659-abinit-gene-0.16 snap_masked-scaffold2705-abinit-gene-0.17 snap_masked-scaffold2727-abinit-gene-0.12 snap_masked-scaffold2743-abinit-gene-0.15 snap_masked-scaffold2871-abinit-gene-2.19 snap_masked-scaffold2910-abinit-gene-1.34 snap_masked-scaffold2972-abinit-gene-1.33 snap_masked-scaffold306-abinit-gene-0.19 snap_masked-scaffold3067-abinit-gene-0.21 snap_masked-scaffold3095-abinit-gene-1.10 snap_masked-scaffold3122-abinit-gene-0.5 snap_masked-scaffold3173-abinit-gene-0.23 snap_masked-scaffold3210-abinit-gene-1.22 snap_masked-scaffold322-abinit-gene-0.18 snap_masked-scaffold3232-abinit-gene-0.3 snap_masked-scaffold3283-abinit-gene-0.19
snap_masked-scaffold3368-abinit-gene-0.25 snap_masked-scaffold3371-abinit-gene-0.4 snap_masked-scaffold346-abinit-gene-2.24 snap_masked-scaffold3460-abinit-gene-2.11 snap_masked-scaffold3571-abinit-gene-0.12 snap_masked-scaffold3590-abinit-gene-0.23 snap_masked-scaffold3604-abinit-gene-0.24 snap_masked-scaffold3616-abinit-gene-0.21 snap_masked-scaffold3701-abinit-gene-0.16 snap_masked-scaffold3707-abinit-gene-1.21 snap_masked-scaffold3722-abinit-gene-0.26 snap_masked-scaffold3798-abinit-gene-0.18 snap_masked-scaffold3907-abinit-gene-0.22 snap_masked-scaffold4022-abinit-gene-0.10 snap_masked-scaffold4056-abinit-gene-1.23 snap_masked-scaffold4070-abinit-gene-0.7 snap_masked-scaffold4076-abinit-gene-0.29 snap_masked-scaffold4090-abinit-gene-0.9 snap_masked-scaffold4160-abinit-gene-0.22 snap_masked-scaffold4175-abinit-gene-1.12 snap_masked-scaffold426-abinit-gene-1.13 snap_masked-scaffold4289-abinit-gene-0.24 snap_masked-scaffold4314-abinit-gene-3.14 snap_masked-scaffold4349-abinit-gene-2.18 snap_masked-scaffold456-abinit-gene-1.23
snap_masked-scaffold460-abinit-gene-0.16 snap_masked-scaffold4661-abinit-gene-0.9 snap_masked-scaffold4689-abinit-gene-0.11 snap_masked-scaffold4959-abinit-gene-2.29 snap_masked-scaffold499-abinit-gene-0.21 snap_masked-scaffold52-abinit-gene-0.8 snap_masked-scaffold520-abinit-gene-1.40 snap_masked-scaffold5240-abinit-gene-1.14 snap_masked-scaffold560-abinit-gene-0.16 snap_masked-scaffold560-abinit-gene-0.9 snap_masked-scaffold5780-abinit-gene-1.31 snap_masked-scaffold59-abinit-gene-0.13 snap_masked-scaffold6173-abinit-gene-0.2 snap_masked-scaffold6210-abinit-gene-0.11 snap_masked-scaffold6229-abinit-gene-1.20 snap_masked-scaffold6363-abinit-gene-0.21 snap_masked-scaffold6418-abinit-gene-0.34 snap_masked-scaffold6546-abinit-gene-0.14 snap_masked-scaffold6740-abinit-gene-0.19 snap_masked-scaffold6918-abinit-gene-1.9 snap_masked-scaffold6973-abinit-gene-0.20 snap_masked-scaffold7001-abinit-gene-0.17 snap_masked-scaffold7012-abinit-gene-0.14 snap_masked-scaffold7167-abinit-gene-0.34 snap_masked-scaffold7182-abinit-gene-0.7
snap_masked-scaffold7314-abinit-gene-0.12 snap_masked-scaffold7347-abinit-gene-1.24 snap_masked-scaffold7562-abinit-gene-0.25 snap_masked-scaffold7787-abinit-gene-0.8 snap_masked-scaffold7922-abinit-gene-1.20 snap_masked-scaffold8403-abinit-gene-0.22 snap_masked-scaffold8404-abinit-gene-0.21 snap_masked-scaffold8462-abinit-gene-0.26 snap_masked-scaffold8478-abinit-gene-0.30 snap_masked-scaffold857-abinit-gene-0.15 snap_masked-scaffold876-abinit-gene-0.18 snap_masked-scaffold8800-abinit-gene-1.16 snap_masked-scaffold9092-abinit-gene-1.24 snap_masked-scaffold9240-abinit-gene-0.16 snap_masked-scaffold977-abinit-gene-0.12 snap_masked-scaffold979-abinit-gene-0.31

Regulon: maker-scaffold3750-augustus-gene-0.8 targets
